Chromatin organisation > nucleosome remodeling > ISWI chromatin remodeling complexes > ISWI-CRA complex > component FHA
Petunia axillaris, MapMan bin assignment (PLAZA 5.0)

Identifier: 12.4.2.3.3
Parent bin: Chromatin organisation > nucleosome remodeling > ISWI chromatin remodeling complexes > ISWI-CRA complex

Genes assigned to this bin (1):
- Peaxi162Scf00068g02311
